Hydrolases: acting on carbon-sulfur bonds (EC 3.13) in the metabolic network rhea_BORPE of Bordetella pertussis (strain Tohama I / ATCC BAA-589 / NCTC 13251)

- adenosylhomocysteinase: S-adenosyl-L-homocysteine + H2O <=> adenosine + L-homocysteine [generic compartment 1]. Genes: BP3068. EC 3.13.2.1
